Methane metabolism - Pseudomonas knackmussii
KEGG pathway pkc00680
Organism: Pseudomonas knackmussii (Prokaryotes > Bacteria > other Gammaproteobacteria > Pseudomonas)
The steps and any description are KEGG's general ones. This genome's genes are matched to them by orthology.
Class: Metabolism > Energy metabolism

Methane is metabolized principally by methanotrophs and methanogens in the global carbon cycle. Methanotrophs consume methane as the only source of carbon, while methanogens produce methane as a metabolic byproduct. Methylotrophs, which are microorganisms that can obtain energy for growth by oxidizing one-carbon compounds, such as methanol and methane, are situated between methanotrophs and methanogens. Methanogens can obtain energy for growth by converting a limited number of substrates to methane under anaerobic conditions. Three types of methanogenic pathways are known: CO2 to methane, methanol to methane, and acetate to methane. Methanogens use 2-mercaptoethanesulfonate (CoM; coenzyme M) as the terminal methyl carrier in methanogenesis and have four enzymes for CoM biosynthesis. Coenzyme B-Coenzyme M heterodisulfide reductase (Hdr), requiring for the final reaction steps of methanogenic pathway, is divided into two types: cytoplasmic HdrABC in most methanogens and membrane-bound HdrED in Methanosarcina species. In methanotrophs and methyltrophs methane is oxidized to form formaldehyde, which is at the diverging point for further oxidation to CO2 for energy source and assimilation for biosynthesis. There are three pathways that convert formaldehyde to C2 or C3 compounds: serine pathway, ribulose monophosphate pathway, and xylulose monophosphate pathway. The first two pathways are found in prokaryotes and the third is found in yeast. As a special case of methylotrophs, various amines can be used as carbon sources in trimethylamine metabolism.

## Serine biosynthesis, glycerate-3P => serine (module M00020, complete in this genome)
(1) 3-Phospho-D-glycerate => 3-Phosphonooxypyruvate. 3-Phospho-D-glycerate + NAD+ <=> 3-Phosphonooxypyruvate + NADH + H+ (R01513, EC 1.1.1.95). Catalysed by D-3-phosphoglycerate dehydrogenase / 2-oxoglutarate reductase: serA (PKB_5577).
(2) 3-Phosphonooxypyruvate => O-Phospho-L-serine. O-Phospho-L-serine + 2-Oxoglutarate <=> 3-Phosphonooxypyruvate + L-Glutamate (R04173, EC 2.6.1.52). Catalysed by phosphoserine aminotransferase: serC (PKB_3906).
(3) O-Phospho-L-serine => L-Serine. O-Phospho-L-serine + H2O <=> L-Serine + Orthophosphate (R00582, EC 3.1.3.3). Catalysed by phosphoserine phosphatase: serB (PKB_5272); phosphoserine / homoserine phosphotransferase: thrH (PKB_1939).

## Formaldehyde assimilation, serine pathway (module M00346, partly present)
(1) Glycine => L-Serine. 5,10-Methylenetetrahydrofolate + Glycine + H2O <=> Tetrahydrofolate + L-Serine (R00945, EC 2.1.2.1). Catalysed by glycine hydroxymethyltransferase: glyA1 (PKB_0188), glyA1 (PKB_2331), glyA2 (PKB_4823).
(2) L-Serine => Hydroxypyruvate. Reaction R00588. No gene is listed for this step.
(3) Hydroxypyruvate => D-Glycerate. D-Glycerate + NAD+ <=> Hydroxypyruvate + NADH + H+ (R01388, EC 1.1.1.29). Catalysed by glycerate dehydrogenase: hprA (PKB_4660).
(4) D-Glycerate => 2-Phospho-D-glycerate. D-Glycerate + ATP <=> 2-Phospho-D-glycerate + ADP (R08572, EC 2.7.1.165). Catalysed by glycerate 2-kinase: ttuD (PKB_1789).
(5) 2-Phospho-D-glycerate <=> Phosphoenolpyruvate. 2-Phospho-D-glycerate <=> Phosphoenolpyruvate + H2O (R00658, EC 4.2.1.11). Catalysed by enolase 1/2/3: eno (PKB_1238).
(6) Phosphoenolpyruvate => Oxaloacetate. Orthophosphate + Oxaloacetate <=> H2O + Phosphoenolpyruvate + CO2 (R00345, EC 4.1.1.31). Catalysed by phosphoenolpyruvate carboxylase: ppc (PKB_1166).
(7) Oxaloacetate => (S)-Malate. Reaction R00342. No gene is listed for this step.
(8) (S)-Malate => L-Malyl-CoA. Reaction R01256. No gene is listed for this step.
(9) L-Malyl-CoA => Glyoxylate. Reaction R00473. No gene is listed for this step.
(10) Glyoxylate => Glycine. Reaction R00588. No gene is listed for this step.

## Formaldehyde assimilation, xylulose monophosphate pathway (module M00344, partly present)
(1) Formaldehyde => Glycerone. Reaction R01440. No gene is listed for this step.
(2) Glycerone => Glycerone phosphate. Reaction R01011. No gene is listed for this step.
(3) Glycerone phosphate <=> D-Fructose 1,6-bisphosphate. D-Fructose 1,6-bisphosphate <=> Glycerone phosphate + D-Glyceraldehyde 3-phosphate (R01068, EC 4.1.2.13). Catalysed by fructose-bisphosphate aldolase, class II: fba (PKB_5356).
(4) D-Fructose 1,6-bisphosphate => D-Fructose 6-phosphate. D-Fructose 1,6-bisphosphate + H2O <=> D-Fructose 6-phosphate + Orthophosphate (R00762, EC 3.1.3.11). Catalysed by fructose-1,6-bisphosphatase I: fbp (PKB_5403).

## Further reactions
  Acetate <=> Acetyl phosphate. ATP + Acetate <=> ADP + Acetyl phosphate (R00315, EC 2.7.2.1). Catalysed by acetate kinase: ackA (PKB_4641).
  Acetyl phosphate <=> Acetyl-CoA. Acetyl-CoA + Orthophosphate <=> CoA + Acetyl phosphate (R00230, EC 2.3.1.8). Catalysed by phosphate acetyltransferase: pta (PKB_4642).
  Acetate <=> Acetyl-CoA. ATP + Acetate + CoA <=> AMP + Diphosphate + Acetyl-CoA (R00235, EC 6.2.1.1). Catalysed by acetyl-CoA synthetase: acsA (PKB_4231), acsA1 (PKB_1583), PKB_3135, acsA2 (PKB_4953).
  L-Serine => 5,10-Methylenetetrahydromethanopterin. L-Serine + 5,6,7,8-Tetrahydromethanopterin <=> 5,10-Methylenetetrahydromethanopterin + Glycine + H2O (R09099, EC 2.1.2.1). Catalysed by glycine hydroxymethyltransferase: glyA1, glyA2.
  2-Phospho-D-glycerate <=> 3-Phospho-D-glycerate (R01518, EC 5.4.2.12). Catalysed by 2,3-bisphosphoglycerate-independent phosphoglycerate mutase: gpmI (PKB_5422).
  Formate => CO2. Formate + NAD+ <=> H+ + CO2 + NADH (R00519, EC 1.17.1.9). Catalysed by formate dehydrogenase major subunit: PKB_2394, fdog1 (PKB_5138), fdog3 (PKB_5139); formate dehydrogenase iron-sulfur subunit: PKB_2395, fdoH (PKB_5137); formate dehydrogenase subunit delta: PKB_2393; formate dehydrogenase subunit gamma: fdsG (PKB_2396), fdoI (PKB_5136).
  Pyruvate => Phosphoenolpyruvate. ATP + Pyruvate + H2O <=> AMP + Phosphoenolpyruvate + Orthophosphate (R00199, EC 2.7.9.2). Catalysed by pyruvate, water dikinase: ppsA (PKB_1952).
  Methylamine => Formaldehyde. Methylamine + H2O + 2 Amicyanin <=> Formaldehyde + Ammonia + 2 Reduced amicyanin + 2 H+ (R00606, EC 1.4.9.1). Catalysed by quinohemoprotein amine dehydrogenase: PKB_2912; methylamine dehydrogenase light chain: mauA (PKB_2656); methylamine dehydrogenase heavy chain: mauB (PKB_2659).
  Formaldehyde => Formate. Formaldehyde + NAD+ + H2O <=> Formate + NADH + H+ (R00604, EC 1.2.1.46). Catalysed by glutathione-independent formaldehyde dehydrogenase: fdhA (PKB_0182).
  Formaldehyde <=> S-(Hydroxymethyl)glutathione. Glutathione + Formaldehyde <=> S-(Hydroxymethyl)glutathione (R06982, EC 4.4.1.22). Catalysed by S-(hydroxymethyl)glutathione synthase: gfa (PKB_4293).
  S-(Hydroxymethyl)glutathione => S-Formylglutathione. S-(Hydroxymethyl)glutathione + NAD+ <=> S-Formylglutathione + NADH + H+ (R06983, EC 1.1.1.284). Catalysed by S-(hydroxymethyl)glutathione dehydrogenase / alcohol dehydrogenase: frmA (PKB_1243).
  S-Formylglutathione => Formate. S-Formylglutathione + H2O <=> Formate + Glutathione (R00527, EC 3.1.2.12). Catalysed by S-formylglutathione hydrolase: SFGH (PKB_1244).

## Compounds on the reference map, across all species
CO2; Pyruvate; Acetyl-CoA; Acetate; Oxaloacetate; Glycine; Glyoxylate; Formate; L-Serine; Formaldehyde; Phosphoenolpyruvate; L-Tyrosine; D-Fructose 6-phosphate; Tetrahydrofolate; Glycerone phosphate; D-Glyceraldehyde 3-phosphate; Methanol; 5,10-Methylenetetrahydrofolate; (S)-Malate; Hydroxypyruvate; Glycerone; 3-Phospho-D-glycerate; D-Ribulose 5-phosphate; Methylamine; Acetyl phosphate; D-Xylulose 5-phosphate; CO; D-Glycerate; 2-Oxoadipate; D-Fructose 1,6-bisphosphate; Tyramine; Dimethylamine; Trimethylamine; Sulfoacetaldehyde; 2-Phospho-D-glycerate; Methanofuran; Coenzyme F420; Formylmethanofuran; O-Phospho-L-serine; S-Formylglutathione; N-Methyl-L-glutamate; Reduced coenzyme F420; Trimethylamine N-oxide; 5,6,7,8-Tetrahydromethanopterin; 5-Formyl-5,6,7,8-tetrahydromethanopterin; Methane; 3-Phosphonooxypyruvate; Coenzyme M; 2-(Methylthio)ethanesulfonate; 5,10-Methenyltetrahydromethanopterin; L-Malyl-CoA; 5,10-Methylenetetrahydromethanopterin; 5-Methyl-5,6,7,8-tetrahydromethanopterin; Coenzyme B; 5-Amino-6-(1-D-ribitylamino)uracil; Coenzyme M 7-mercaptoheptanoylthreonine-phosphate heterodisulfide; 3-Sulfopyruvate; D-arabino-Hex-3-ulose 6-phosphate; (2R)-O-Phospho-3-sulfolactate; (2R)-3-Sulfolactate; S-(Hydroxymethyl)glutathione; (R)-(Homo)2-citrate; 2-Oxopimelate; 2-Oxosuberate; 7-Oxoheptanoic acid; 7-Mercaptoheptanoic acid; 7-Mercaptoheptanoylthreonine; (-)-threo-Iso(homo)2-citrate; (R)-(Homo)3-citrate; (-)-threo-Iso(homo)3-citrate; 5-Methyl-H4SPT; Tetrahydrosarcinapterin; Coenzyme F420-3; Coenzyme F420-1; Coenzyme F420-0; 7,8-Didemethyl-8-hydroxy-5-deazariboflavin; (2S)-Lactyl-2-diphospho-5'-guanosine; (2S)-2-Phospholactate; cis-(Homo)2-aconitate; cis-(Homo)3-aconitate; gamma-Glutamyltyramine; (5-Formylfuran-3-yl)methyl phosphate; [5-(Aminomethyl)furan-3-yl]methyl phosphate; [5-(Aminomethyl)furan-3-yl]methyl diphosphate; (4-{4-[2-(gamma-L-Glutamylamino)ethyl]phenoxymethyl}furan-2-yl)methanamine; 5-Amino-5-(4-hydroxybenzyl)-6-(D-ribitylimino)-5,6-dihydrouracil; Dehydro coenzyme F420-0; Enolpyruvoyl-2-diphospho-5'-guanosine

## Modules complete in this genome
  Serine biosynthesis, glycerate-3P => serine (M00020)

## Related pathways
  Glycolysis / Gluconeogenesis; Pentose phosphate pathway; Glycine, serine and threonine metabolism; Lysine biosynthesis; Glyoxylate and dicarboxylate metabolism; Other carbon fixation pathways; Riboflavin metabolism; Folate biosynthesis; Nitrogen metabolism; Sulfur metabolism
